Organism: Solanum lycopersicum
Source: MapMan bin assignment (PLAZA 5.0)

Genes assigned to this bin (1):
- LOC101258302 (phosphoribosylaminoimidazole-succinocarboxamide synthase, chloroplastic)

MapMan bin: Nucleotide metabolism > purines > ribonucleotide (RN) anabolism > N-succinyl 5-aminoimidazole-4-carboxamide RN synthase
Identifier: 6.1.1.7
Parent bin: Nucleotide metabolism > purines > ribonucleotide (RN) anabolism
